A KEGG organism pathway
Organism: Subdoligranulum variabile (Prokaryotes > Bacteria > Clostridia > Subdoligranulum)
Projected from a reference pathway through KEGG orthologs, so not all of it need apply to this organism.

## Genes
htpG (NQ490_00820): molecular chaperone HtpG [K04079]
NQ490_07070: tRNA-Met [K14230]
NQ490_07350: tRNA-Ile [K14230]
NQ490_08775: tRNA-Met [K14230]
NQ490_06710: Hsp70 family protein [K04043]
dnaK (NQ490_12170): molecular chaperone DnaK [K04043]
groL (NQ490_15155): chaperonin GroEL [K04077; EC 5.6.1.7]

This pathway is Integrated stress response (ISR) signaling pathway - Subdoligranulum variabile.
KEGG pathway svj04156
Class: Cellular Processes > Cell growth and death
